Organism: Bremerella cremea. Proteins placed by automatic annotation (unreviewed entries).

Sub-pathway: 5-aminolevulinate from L-glutamyl-tRNA(Glu)
Step 1 of 2: glutamyl-tRNA reductase (EC 1.2.1.70). Genes: hemA (DTL42_16545, A0A368KNU5)
  (S)-4-amino-5-oxopentanoate + tRNA(Glu) + NADP(+) = L-glutamyl-tRNA(Glu) + NADPH + H(+) [RHEA:12344]
Step 2 of 2: glutamate-1-semialdehyde 2,1-aminomutase (EC 5.4.3.8). Genes: hemL (DTL42_03425, A0A368KV66)
  (S)-4-amino-5-oxopentanoate = 5-aminolevulinate [RHEA:14265]

Sub-pathway: coproporphyrinogen-III from 5-aminolevulinate
Step 1 of 4: porphobilinogen synthase (EC 4.2.1.24). Genes: DTL42_15255 (A0A368KSQ3)
  2 5-aminolevulinate = porphobilinogen + 2 H2O + H(+) [RHEA:24064]
Step 4 of 4: uroporphyrinogen decarboxylase (EC 4.1.1.37). Genes: hemE (DTL42_08085, A0A368KT04)
  uroporphyrinogen III + 4 H(+) = coproporphyrinogen III + 4 CO2 [RHEA:19865]

Pathway: protoporphyrin-IX biosynthesis (porphyrin-containing compound metabolism) in Bremerella cremea.
